Organism: Oryza alta
Source: MapMan bin assignment (PLAZA 5.0)

Genes assigned to this bin (2):
- GWHGAZTO074040
- GWHGAZTO023918

MapMan bin: Coenzyme metabolism > chlorophyll metabolism > chlorophyll biosynthesis > Mg-protoporphyrin IX monomethylester cyclase complex > scaffolding component LCAA
Identifier: 7.13.1.3.2
Parent bin: Coenzyme metabolism > chlorophyll metabolism > chlorophyll biosynthesis > Mg-protoporphyrin IX monomethylester cyclase complex
